Citric Acid Cycle in Luteimonas mephitis DSM 12574
Subsystem of EMBL GEMs Luteimonas mephitis DSM 12574, a genome-scale metabolic model of Luteimonas mephitis DSM 12574. It holds 10 reactions and 12 genes.
The model file names no subsystems; reactions are grouped by the subsystem or pathway that their identifiers have in BiGG, VMH, KEGG or MetaCyc, so a group may be only a fragment of its pathway.

1. Oxoglutarate dehydrogenase (dihydrolipoamide S-succinyltransferase) (AKGDb), EC 2.3.1.61
   CoA + S Succinyldihydrolipoamide => Succinyl-CoA + Dihydrolipoamide  (cytosol)
   Genes: WP_027080331.1

2. Succinyl-CoA synthetase (ADP-forming) (SUCOAS), EC 6.2.1.5
   ATP + CoA + Succinate <=> ADP + Phosphate + Succinyl-CoA  (cytosol)
   Genes: WP_027080803.1 and WP_027080804.1

3. Fumarase (FUM), EC 4.2.1.2
   Fumarate + H2O <=> L-Malate  (cytosol)
   Genes: WP_036135407.1 or WP_036135657.1

4. Malate dehydrogenase (MDH), EC 1.1.1.37
   L-Malate + NAD+ <=> H+ + NADH + Oxaloacetate  (cytosol)
   Genes: WP_027080621.1

5. Citrate synthase (CS), EC 2.3.3.3
   Acetyl-CoA + H2O + Oxaloacetate => Citrate + CoA + H+  (cytosol)
   Genes: WP_084499576.1

6. Aconitase (ACONT), EC 4.2.1.3
   Citrate <=> Isocitrate  (cytosol)
   Genes: WP_027080036.1

7. Aconitase (half-reaction B, Isocitrate hydro-lyase) (ACONTb), EC 4.2.1.3
   Cis-Aconitate + H2O <=> Isocitrate  (cytosol)
   Genes: WP_027080036.1

8. Isocitrate dehydrogenase (NADP) (ICDHyr), EC 1.1.1.42
   Isocitrate + NADP+ <=> 2-Oxoglutarate + CO2 + NADPH  (cytosol)
   Genes: WP_027079490.1

9. 2-Oxogluterate dehydrogenase (AKGDH), EC 2.3.1.61
   2-Oxoglutarate + CoA + NAD+ => CO2 + NADH + Succinyl-CoA  (cytosol)
   Genes: (WP_027079740.1 and WP_027080331.1 and WP_027080332.1) or (WP_027080330.1 and WP_027080331.1 and WP_027080332.1)

10. Aconitase (half-reaction A, Citrate hydro-lyase) (ACONTa), EC 4.2.1.3
   Citrate <=> Cis-Aconitate + H2O  (cytosol)
   Genes: WP_027080036.1